Organism: Lolium perenne
Source: MapMan bin assignment (PLAZA 5.0)

Component SMU1 (2):
V3.Lp_chr3_0G11612, V3.Lp_chr3_0G16120

Component SMU2 (1):
V3.Lp_chr4_0G13128

MapMan bin: RNA processing > pre-mRNA splicing > spliceosome-associated non-snRNP factor activities > SMU splicing factor complex
Identifier: 16.2.6.10
Parent bin: RNA processing > pre-mRNA splicing > spliceosome-associated non-snRNP factor activities
Child terms with annotated genes: RNA processing > pre-mRNA splicing > spliceosome-associated non-snRNP factor activities > SMU splicing factor complex > component SMU1 (2); RNA processing > pre-mRNA splicing > spliceosome-associated non-snRNP factor activities > SMU splicing factor complex > component SMU2 (1)
